Phenylalanine metabolism - Psychroserpens sp. NJDZ02
KEGG pathway psyn00360
Organism: Psychroserpens sp. NJDZ02 (Prokaryotes > Bacteria > Bacteroidota > Psychroserpens)
Genes are placed on KEGG's reference pathway by orthology. The organism may not use every step.
Class: Metabolism > Amino acid metabolism

Reactions:
- 2-Hydroxy-6-ketononatrienedioate => 2-Hydroxy-2,4-pentadienoate. 2-Hydroxy-6-ketononatrienedioate + H2O <=> 2-Hydroxy-2,4-pentadienoate + Fumarate (R06789, EC 3.7.1.14). Catalysed by 2-hydroxy-6-oxonona-2,4-dienedioate hydrolase: E9099_04275.
- Phenylacetyl-CoA => 2-(1,2-Epoxy-1,2-dihydrophenyl)acetyl-CoA. Phenylacetyl-CoA + Oxygen + NADPH + H+ <=> 2-(1,2-Epoxy-1,2-dihydrophenyl)acetyl-CoA + H2O + NADP+ (R09838, EC 1.14.13.149). Catalysed by ring-1,2-phenylacetyl-CoA epoxidase subunit PaaE: E9099_06740.
- (3S)-3-Hydroxyadipyl-CoA => 3-Oxoadipyl-CoA. (3S)-3-Hydroxyadipyl-CoA + NAD+ <=> 3-Oxoadipyl-CoA + NADH + H+ (R06941, EC 1.1.1.157). Catalysed by 3-hydroxybutyryl-CoA dehydrogenase: E9099_18880.
- 2-Hydroxy-6-oxonona-2,4-diene-1,9-dioate => Succinate + 2-Hydroxy-2,4-pentadienoate. 2-Hydroxy-2,4-pentadienoate + Succinate <=> 2-Hydroxy-6-oxonona-2,4-diene-1,9-dioate + H2O (R02603, EC 3.7.1.14). Catalysed by 2-hydroxy-6-oxonona-2,4-dienedioate hydrolase: E9099_04275.
- Phenylpyruvate <=> L-Phenylalanine. L-Phenylalanine + 2-Oxoglutarate <=> Phenylpyruvate + L-Glutamate (R00694, EC 2.6.1.1, 2.6.1.9). Catalysed by aspartate aminotransferase: E9099_02925, E9099_04035; histidinol-phosphate aminotransferase: hisC (E9099_15970).
- Phenylpyruvate => 2-Hydroxyphenylacetate. Phenylpyruvate + Oxygen <=> 2-Hydroxyphenylacetate + CO2 (R01372, EC 1.13.11.27). Catalysed by 4-hydroxyphenylpyruvate dioxygenase: hppD (E9099_08385).
- 2-Phenylacetamide => Phenylacetic acid. 2-Phenylacetamide + H2O <=> Phenylacetic acid + Ammonia (R02540, EC 3.5.1.4). Catalysed by amidase: E9099_01725.
- L-Phenylalanine => 2-Phenylacetamide. L-Phenylalanine + Oxygen <=> 2-Phenylacetamide + CO2 (R00698, EC 1.11.1.21). Catalysed by catalase-peroxidase: katG (E9099_18350).
- Phenethylamine <=> Phenylacetaldehyde. Phenethylamine + Oxygen + H2O <=> Phenylacetaldehyde + Ammonia + Hydrogen peroxide (R02613, EC 1.4.3.4). Catalysed by monoamine oxidase: E9099_13310.
- L-Phenylalanine => L-Tyrosine. Tetrahydrobiopterin + L-Phenylalanine + Oxygen <=> Dihydrobiopterin + L-Tyrosine + H2O (R01795, EC 1.14.16.1). Catalysed by phenylalanine-4-hydroxylase: E9099_03100.
